Protoporphyrin-IX biosynthesis in Leifsonia xyli subsp. cynodontis DSM 46306

Class: Porphyrin-containing compound metabolism. Proteins placed by automatic annotation (unreviewed entries).

Sub-pathway: 5-aminolevulinate from L-glutamyl-tRNA(Glu)
Step 1 of 2: glutamyl-tRNA reductase (EC 1.2.1.70). Genes: hemA (O159_01200, U3PAC1)
  (S)-4-amino-5-oxopentanoate + tRNA(Glu) + NADP(+) = L-glutamyl-tRNA(Glu) + NADPH + H(+) [RHEA:12344]
Step 2 of 2: glutamate-1-semialdehyde 2,1-aminomutase (EC 5.4.3.8). Genes: hemL (O159_01310, U3P673)
  (S)-4-amino-5-oxopentanoate = 5-aminolevulinate [RHEA:14265]

Sub-pathway: coproporphyrinogen-III from 5-aminolevulinate
Step 1 of 4: porphobilinogen synthase (EC 4.2.1.24). Genes: O159_01300 (U3P3T1)
  2 5-aminolevulinate = porphobilinogen + 2 H2O + H(+) [RHEA:24064]
Step 4 of 4: uroporphyrinogen decarboxylase (EC 4.1.1.37). Genes: hemE (O159_01210, U3P4P0)
  uroporphyrinogen III + 4 H(+) = coproporphyrinogen III + 4 CO2 [RHEA:19865]
